# K4DGP6
Organism: Solanum lycopersicum

Receptors in cell-cell communication lists:
1. K4AXM3: listed by PlantPhoneDB; from orthologs
2. K4B484: listed by PlantPhoneDB; from orthologs